miR-551 (seed CGACCCA)
Canis lupus familiaris, TargetScanHuman 8.0

Members: cfa-miR-551a GCGACCCACUCUUGGUUUCCA; cfa-miR-551b GCGACCCAUACUUGGUUUCAG

Method: default predictions from seed matches in 3' UTRs; a lower score predicts stronger repression; sites lie in this species' sequence aligned to the human 3' UTR, and genes are matched by the human symbol

Cumulative weighted context++ score -0.4 or lower (1):
- GALNTL6 (polypeptide N-acetylgalactosaminyltransferase like 6)

Score from -0.4 to -0.2 (5):
ADGRL1, ERBB4, MEF2C, NFIB, OSBPL6
